One subsystem of AGORA2 Corynebacterium efficiens YS 314, a genome-scale metabolic model of Corynebacterium efficiens YS 314, version 2.01: 4 reactions and 5 genes.

reaction | equation | compartment | EC | gene rule | PMID
Adenine Phosphoribosyltransferase | Adenine + 5-Phospho-alpha-D-ribose 1-diphosphate -> AMP + Diphosphate | cytosol | 2.4.2.7, 2.4.2.8 | CE_RS08800 | -
Guanine Phosphoribosyltransferase | Guanine + 5-Phospho-alpha-D-ribose 1-diphosphate -> GMP + Diphosphate | cytosol | 2.4.2.22, 2.4.2.7, 2.4.2.8 | CE_RS12615 or CE_RS07960 | -
Hypoxanthine Phosphoribosyltransferase (Hypoxanthine) | Hypoxanthine + 5-Phospho-alpha-D-ribose 1-diphosphate -> IMP + Diphosphate | cytosol | 2.4.2.8 | CE_RS12615 | -
uracil phosphoribosyltransferase | 5-Phospho-alpha-D-ribose 1-diphosphate + uracil -> Diphosphate + UMP | cytosol | 2.4.2.9 | CE_RS08630 and (CE_RS08630 or CE_RS03640) | -

Subsystem: Nucleotide salvage pathway